MapMan bin: Coenzyme metabolism > FMN/FAD biosynthesis > FAD synthetase (RibF)
Species: Manihot esculenta
Database: MapMan bin assignment (MapMan store resource 540)
Identifier: 7.10.11
Parent bin: Coenzyme metabolism > FMN/FAD biosynthesis

Genes assigned to this bin (1):
- LOC110613995 (FAD synthetase 2, chloroplastic)
